Organism: Durio zibethinus
Source: MapMan bin assignment (PLAZA 5.0)

Genes assigned to this bin (8):
Duzib138G0013 Duzib151G0663 Duzib151G0959 Duzib177G0762 Duzib192G1012 Duzib211G0398 Duzib235G1456 Duzib268G0710

MapMan bin: Vesicle trafficking > Golgi-ER retrograde trafficking > protein cargo receptor activities > K/HDEL-signature cargo receptor (ERD2)
Identifier: 22.2.2.4
Parent bin: Vesicle trafficking > Golgi-ER retrograde trafficking > protein cargo receptor activities
